Organism: Prunella fulvescens. Proteins placed by automatic annotation (unreviewed entries).

Member: diphosphomevalonate decarboxylase (EC 4.1.1.33). Genes: Mvd (PRUFUL_R08061, A0A7L2ZRP4)
  (R)-5-diphosphomevalonate + ATP = isopentenyl diphosphate + ADP + CO2 + phosphate [RHEA:23732]
Member: 7-dehydrocholesterol reductase (EC 1.3.1.21). Genes: Dhcr7 (PRUFUL_R06873, A0A7L2ZGF9)
  cholesterol + NADP(+) = 7-dehydrocholesterol + NADPH + H(+) [RHEA:23984]
  7-dehydrodesmosterol + NADPH + H(+) = desmosterol + NADP(+) [RHEA:46740]
Member: Delta(14)-sterol reductase (EC 1.3.1.70). Genes: Lbr (PRUFUL_R11625, A0A7L2ZNB0)
  5alpha-cholest-8,14-dien-3beta-ol + NADPH + H(+) = 5alpha-cholest-8-en-3beta-ol + NADP(+) [RHEA:46456]
  4,4-dimethyl-8,14-cholestadien-3beta-ol + NADPH + H(+) = 4,4-dimethyl-5alpha-cholest-8-en-3beta-ol + NADP(+) [RHEA:46812]
  4,4-dimethyl-5alpha-cholesta-8,24-dien-3beta-ol + NADP(+) = 4,4-dimethyl-5alpha-cholesta-8,14,24-trien-3beta-ol + NADPH + H(+) [RHEA:18561]

Pathway: cholesterol biosynthesis (steroid biosynthesis) in Prunella fulvescens.
